EMBL GEMs Marinobacter adhaerens HP15: NAD Metabolism
Organism: Marinobacter adhaerens HP15
4 reactions and 2 genes.
The model file names no subsystems; reactions are grouped by the subsystem or pathway that their identifiers have in BiGG, VMH, KEGG or MetaCyc, so a group may be only a fragment of its pathway.

1. Nicotinate-mononucleotide adenylyltransferase, EC 6.3.5.1
   ATP + Deamino-NAD+ + L-Glutamine + H2O → AMP + L-Glutamate + H+ + NAD+ + Diphosphate  (cytosol)
   Genes: KQ249_RS06735

2. Nicotinamide ribonucleotide phosphohydrolase, EC 3.1.3.5
   H2O + NMN → Phosphate + N Ribosylnicotinamide C11H15N2O5  (cytosol)
   Genes: sucC

3. Nucleotide phosphatase, EC 2.4.2.1
   H+ + Nicotinate + Alpha-D-Ribose 1-phosphate → Phosphate + Nicotinate D-ribonucleoside  (cytosol)

4. Nicotinate D-ribonucleotide synthase (ATP), EC 2.7.1.173
   ATP + Nicotinate D-ribonucleoside → ADP + H+ + Nicotinate D-ribonucleotide  (cytosol)
   Genes: sucC